Pathway: Amino sugar and nucleotide sugar metabolism - Thermoclostridium stercorarium subsp. stercorarium DSM 8532
KEGG pathway csd00520
Organism: Thermoclostridium stercorarium subsp. stercorarium DSM 8532 (Prokaryotes > Bacteria > Clostridia > Thermoclostridium)
Genes are placed on KEGG's reference pathway by orthology. The organism may not use every step.
Class: Metabolism > Glycan biosynthesis and metabolism

UDP-MurNAc biosynthesis, Fru-6P => UDP-MurNAc (module M00995, complete in this genome)
Step 1: D-Fructose 6-phosphate => D-Glucosamine 6-phosphate. L-Glutamine + D-Fructose 6-phosphate <=> L-Glutamate + D-Glucosamine 6-phosphate (R00768, EC 2.6.1.16). Catalysed by glutamine---fructose-6-phosphate transaminase (isomerizing): Clst_1746.
Step 2: D-Glucosamine 6-phosphate <=> alpha-D-Glucosamine 1-phosphate. alpha-D-Glucosamine 1-phosphate <=> D-Glucosamine 6-phosphate (R02060, EC 5.4.2.10). Catalysed by phosphoglucosamine mutase: Clst_1064.
Step 3: alpha-D-Glucosamine 1-phosphate => N-Acetyl-alpha-D-glucosamine 1-phosphate. Acetyl-CoA + alpha-D-Glucosamine 1-phosphate <=> CoA + N-Acetyl-alpha-D-glucosamine 1-phosphate (R05332, EC 2.3.1.157). Catalysed by bifunctional UDP-N-acetylglucosamine pyrophosphorylase / glucosamine-1-phosphate N-acetyltransferase: Clst_2395.
Step 4: N-Acetyl-alpha-D-glucosamine 1-phosphate => UDP-N-acetyl-alpha-D-glucosamine. UTP + N-Acetyl-alpha-D-glucosamine 1-phosphate <=> Diphosphate + UDP-N-acetyl-alpha-D-glucosamine (R00416, EC 2.7.7.23). Catalysed by bifunctional UDP-N-acetylglucosamine pyrophosphorylase / glucosamine-1-phosphate N-acetyltransferase: Clst_2395.
Step 5: UDP-N-acetyl-alpha-D-glucosamine => UDP-N-acetyl-3-(1-carboxyvinyl)-D-glucosamine. Phosphoenolpyruvate + UDP-N-acetyl-alpha-D-glucosamine <=> UDP-N-acetyl-3-(1-carboxyvinyl)-D-glucosamine + Orthophosphate (R00660, EC 2.5.1.7). Catalysed by UDP-N-acetylglucosamine 1-carboxyvinyltransferase: Clst_0354, Clst_2081, Clst_2644.
Step 6: UDP-N-acetyl-3-(1-carboxyvinyl)-D-glucosamine => UDP-N-acetylmuramate. UDP-N-acetylmuramate + NAD+ <=> UDP-N-acetyl-3-(1-carboxyvinyl)-D-glucosamine + NADH + H+ (R03191, EC 1.3.1.98). Catalysed by UDP-N-acetylmuramate dehydrogenase: Clst_1365. Alternatively: UDP-N-acetylmuramate + NADP+ <=> UDP-N-acetyl-3-(1-carboxyvinyl)-D-glucosamine + NADPH + H+ (R03192, EC 1.3.1.98). Catalysed by UDP-N-acetylmuramate dehydrogenase: Clst_1365.

UDP-Glc biosynthesis, Glc => UDP-Glc (module M00549, complete in this genome)
Step 1: alpha-D-Glucose => alpha-D-Glucose 6-phosphate. ATP + alpha-D-Glucose <=> ADP + alpha-D-Glucose 6-phosphate (R01786, EC 2.7.1.2). Catalysed by glucokinase: glk (Clst_0277).
Step 2: alpha-D-Glucose 6-phosphate <=> D-Glucose 1-phosphate. D-Glucose 1-phosphate <=> alpha-D-Glucose 6-phosphate (R00959, EC 5.4.2.2). Catalysed by phosphoglucomutase: Clst_1411.
Step 3: D-Glucose 1-phosphate <=> UDP-glucose. UTP + D-Glucose 1-phosphate <=> Diphosphate + UDP-glucose (R00289, EC 2.7.7.9). Catalysed by UTP--glucose-1-phosphate uridylyltransferase: Clst_0310.

UDP-Gal biosynthesis, Gal => UDP-Gal (module M00554, complete in this genome)
Step 1: alpha-D-Galactose => alpha-D-Galactose 1-phosphate. ATP + alpha-D-Galactose <=> ADP + alpha-D-Galactose 1-phosphate (R01092, EC 2.7.1.6). Catalysed by galactokinase: galK (Clst_2189).
Step 2: alpha-D-Galactose 1-phosphate <=> UDP-alpha-D-galactose. UDP-glucose + alpha-D-Galactose 1-phosphate <=> D-Glucose 1-phosphate + UDP-alpha-D-galactose (R00955, EC 2.7.7.12). Catalysed by UDPglucose--hexose-1-phosphate uridylyltransferase: Clst_2190.

GDP-Man biosynthesis, Fru-6P => GDP-Man (module M01000, partly present)
Step 1: D-Fructose 6-phosphate <=> D-Mannose 6-phosphate. D-Mannose 6-phosphate <=> D-Fructose 6-phosphate (R00772, EC 5.3.1.8). Catalysed by mannose-6-phosphate isomerase: Clst_1161.
Step 2: D-Mannose 6-phosphate <=> D-Mannose 1-phosphate. Reaction R01818. No gene is listed for this step.
Step 3: D-Mannose 1-phosphate <=> GDP-mannose. GTP + D-Mannose 1-phosphate <=> Diphosphate + GDP-mannose (R00885, EC 2.7.7.13). Catalysed by mannose-1-phosphate guanylyltransferase: Clst_0065; mannose-1-phosphate guanylyltransferase: Clst_1523.

Further reactions
  UDP-glucuronate => UDP-D-xylose. UDP-glucuronate <=> UDP-D-xylose + CO2 (R01384, EC 4.1.1.35). Catalysed by UDP-glucuronate decarboxylase: Clst_0149, Clst_1519.
  UDP-glucose <=> UDP-alpha-D-galactose (R00291, EC 5.1.3.2). Catalysed by UDP-glucose 4-epimerase: Clst_2188.
  D-Glucosamine 6-phosphate => D-Fructose 6-phosphate. D-Glucosamine 6-phosphate + H2O <=> D-Fructose 6-phosphate + Ammonia (R00765, EC 3.5.99.6). Catalysed by glucosamine-6-phosphate deaminase: Clst_1905, pgl2 (Clst_2639).
  UDP-N-acetyl-alpha-D-glucosamine <=> UDP-N-acetyl-D-mannosamine (R00420, EC 5.1.3.14). Catalysed by UDP-N-acetylglucosamine 2-epimerase (non-hydrolysing): Clst_2449.
  N-Acetyl-D-glucosamine <=> N-Acetyl-D-mannosamine (R01207, EC 5.1.3.8). Catalysed by N-acylglucosamine 2-epimerase: Clst_2641.
  N-Acetyl-D-glucosamine 6-phosphate => D-Glucosamine 6-phosphate. N-Acetyl-D-glucosamine 6-phosphate + H2O <=> D-Glucosamine 6-phosphate + Acetate (R02059, EC 3.5.1.25). Catalysed by N-acetylglucosamine-6-phosphate deacetylase: Clst_1911, Clst_2631.
  Chitobiose => N-Acetyl-D-glucosamine. Chitobiose + H2O <=> 2 N-Acetyl-D-glucosamine (R00022, EC 3.2.1.52). Catalysed by beta-N-acetylhexosaminidase: Clst_1301.
  Chitobiose => N-Acetyl-D-glucosamine + N-Acetyl-alpha-D-glucosamine 1-phosphate. Chitobiose + Orthophosphate <=> N-Acetyl-D-glucosamine + N-Acetyl-alpha-D-glucosamine 1-phosphate (R09942, EC 2.4.1.280). Catalysed by N,N'-diacetylchitobiose phosphorylase: cepB (Clst_2100).
  alpha-D-Glucose 6-phosphate <=> beta-D-Fructose 6-phosphate (R02740, EC 5.3.1.9). Catalysed by glucose-6-phosphate isomerase: gpi (Clst_1053).
  alpha-D-Glucose 6-phosphate <=> D-Fructose 6-phosphate (R13199, EC 5.3.1.9). Catalysed by glucose-6-phosphate isomerase: gpi.
  D-Glucose 1-phosphate <=> ADP-glucose. ATP + D-Glucose 1-phosphate <=> Diphosphate + ADP-glucose (R00948, EC 2.7.7.27). Catalysed by glucose-1-phosphate adenylyltransferase: Clst_1961, Clst_1962.
  1,4-beta-D-Xylan => D-Xylose. D-Xylose + 1,4-beta-D-Xylan <=> 1,4-beta-D-Xylan + H2O (R01433, EC 3.2.1.37). Catalysed by xylan 1,4-beta-xylosidase: bxlA (Clst_0856), Clst_2440.
  Arabinan => L-Arabinose. Arabinan + H2O <=> Arabinan + L-Arabinose (R01762, EC 3.2.1.55). Catalysed by alpha-L-arabinofuranosidase: arfB (Clst_0576).
  GDP-L-fucose <=> GDP-4-dehydro-6-deoxy-D-mannose. GDP-L-fucose + NADP+ <=> GDP-4-dehydro-6-deoxy-D-mannose + NADPH + H+ (R05692, EC 1.1.1.271). Catalysed by GDP-L-fucose synthase: Clst_1513.

Other genes on the map
  Clst_0159: nucleotide sugar dehydrogenase [K02474; EC 1.1.1.136, 1.1.1.-]
  Clst_1512: GDP-mannose 4-6-dehydratase [K01711; EC 4.2.1.47]

Modules complete in this genome
  UDP-Glc biosynthesis, Glc => UDP-Glc (M00549)
  UDP-Gal biosynthesis, Gal => UDP-Gal (M00554)
  UDP-GlcNAc biosynthesis, prokaryotes, Fru-6P => UDP-GlcNAc (M00909)
  UDP-MurNAc biosynthesis, Fru-6P => UDP-MurNAc (M00995)
